Organism: Homo sapiens
Evidence: text mining, prediction, high-throughput screens or automatic expansion of pathway diagrams; not curated as such by hand

Text-mined or predicted regulation:
1. Transcription factors without a cited paper, each regulates transcription of [this gene product]: AR, ARNT, HIF1A, KLF3, ONECUT1, SIX2, TWIST1 [ReMap, DoRothEA confidence D]; CEBPA, EGR1, FOXA1, GATA3, HNF4A, PRDM14, RUNX1, STAT1, TFAP2C, TP53 [PAZAR, DoRothEA confidence D]; CTCF [HOCOMOCO, JASPAR, PAZAR, DoRothEA confidence C]; GATA2 [HOCOMOCO, PAZAR, DoRothEA confidence C]; SOX2 [PAZAR, ReMap, DoRothEA confidence B]; TEAD1 [ARACNe-GTEx, ReMap, DoRothEA confidence C]

Intercellular roles and location: ecm, ligand, receptor, secreted, transmembrane, transmembrane predicted

Target: SEMA3D
Identifier: O95025
Protein name: Semaphorin-3D